Disease: Novelty Seeking Personality Trait
Species: Mus musculus
Database: Rat Genome Database disease ontology annotations
Identifier: DOID:9003410
Parent terms: is a personality disorder
Evidence codes: ISO sequence orthology

Genes annotated directly (2):
- Chrnb3 (cholinergic receptor, nicotinic, beta polypeptide 3): susceptibility, ISO PMID:21606657
- Drd4 (dopamine receptor D4): ISO PMID:15517431; ISO PMID:15900228
